Lipoic acid metabolism - Granulicatella elegans
KEGG pathway geg00785
Organism: Granulicatella elegans (Prokaryotes > Bacteria > Bacilli > Granulicatella)
Derived from the reference map by orthology, which does not show that the pathway is active here.
Class: Metabolism > Metabolism of cofactors and vitamins

Pyruvate oxidation, pyruvate => acetyl-CoA (module M00307, complete in this genome):
1. Pyruvate + Thiamin diphosphate => 2-(alpha-Hydroxyethyl)thiamine diphosphate. Pyruvate + Thiamin diphosphate <=> 2-(alpha-Hydroxyethyl)thiamine diphosphate + CO2 (R00014, EC 1.2.4.1). Catalysed by pyruvate dehydrogenase E1 component subunit alpha: pdhA (LK443_06890); pyruvate dehydrogenase E1 component subunit beta: LK443_06895.
2. 2-(alpha-Hydroxyethyl)thiamine diphosphate + Enzyme N6-(lipoyl)lysine <=> [Dihydrolipoyllysine-residue acetyltransferase] S-acetyldihydrolipoyllysine + Thiamin diphosphate (R03270, EC 1.2.4.1). Catalysed by pyruvate dehydrogenase E1 component subunit alpha: pdhA; pyruvate dehydrogenase E1 component subunit beta: LK443_06895.
3. [Dihydrolipoyllysine-residue acetyltransferase] S-acetyldihydrolipoyllysine => Acetyl-CoA + Enzyme N6-(dihydrolipoyl)lysine. Acetyl-CoA + Enzyme N6-(dihydrolipoyl)lysine <=> CoA + [Dihydrolipoyllysine-residue acetyltransferase] S-acetyldihydrolipoyllysine (R02569, EC 2.3.1.12). Catalysed by pyruvate dehydrogenase E2 component (dihydrolipoyllysine-residue acetyltransferase): LK443_06900.
* Alternative to steps 1-3: Pyruvate => Acetyl-CoA. Pyruvate + CoA + NAD+ <=> Acetyl-CoA + CO2 + NADH + H+ (R00209, EC 1.2.1.104). Catalysed by pyruvate dehydrogenase E1 component subunit alpha: pdhA; pyruvate dehydrogenase E1 component subunit beta: LK443_06895; dihydrolipoyl dehydrogenase: lpdA (LK443_06905); pyruvate dehydrogenase E2 component (dihydrolipoyllysine-residue acetyltransferase): LK443_06900.
4. Enzyme N6-(dihydrolipoyl)lysine <=> Enzyme N6-(lipoyl)lysine. Enzyme N6-(dihydrolipoyl)lysine + NAD+ <=> Enzyme N6-(lipoyl)lysine + NADH + H+ (R07618, EC 1.8.1.4). Catalysed by dihydrolipoyl dehydrogenase: lpdA.

Further reactions:
* Dihydrolipoylprotein => Enzyme N6-(dihydrolipoyl)lysine. Dihydrolipoylprotein + Lipoyl-carrier protein E2 <=> Glycine cleavage system H + Enzyme N6-(dihydrolipoyl)lysine (R12432, EC 2.3.1.204). Catalysed by lipoyl-[GcvH]:protein N-lipoyltransferase: LK443_02590.
* Dihydrolipoylprotein <=> Lipoylprotein. Dihydrolipoylprotein + NAD+ <=> Lipoylprotein + NADH + H+ (R03815, EC 1.8.1.4). Catalysed by dihydrolipoyl dehydrogenase: lpdA.
* (R)-Lipoate => Lipoyl-AMP. ATP + (R)-Lipoate <=> Diphosphate + Lipoyl-AMP (R07770, EC 6.3.1.20). Catalysed by lipoate---protein ligase: LK443_04155, LK443_05135.
* Octanoic acid => [Lipoyl-carrier protein E2]-N6-octanoyl-L-lysine. ATP + Octanoic acid + Lipoyl-carrier protein E2 <=> [Lipoyl-carrier protein E2]-N6-octanoyl-L-lysine + AMP + Diphosphate (R12429, EC 6.3.1.20). Catalysed by lipoate---protein ligase: LK443_04155, LK443_05135.
* (R)-Lipoate => Lipoylprotein. ATP + (R)-Lipoate + Glycine cleavage system H <=> Lipoylprotein + AMP + Diphosphate (R12433, EC 6.3.1.20). Catalysed by lipoate---protein ligase: LK443_04155, LK443_05135.
* Dihydrolipoate => Dihydrolipoyl-AMP. ATP + Dihydrolipoate <=> Dihydrolipoyl-AMP + Diphosphate (R12434). Catalysed by lipoate---protein ligase: LK443_04155, LK443_05135.
* (R)-Lipoate => Enzyme N6-(lipoyl)lysine. ATP + (R)-Lipoate + Lipoyl-carrier protein E2 <=> Enzyme N6-(lipoyl)lysine + AMP + Diphosphate (R12449, EC 6.3.1.20). Catalysed by lipoate---protein ligase: LK443_04155, LK443_05135.

Other genes on the map:
* LK443_09155: glycine cleavage system protein H [K02437]

Modules complete in this genome:
* Pyruvate oxidation, pyruvate => acetyl-CoA (M00307)
